Organism: Linnemannia elongata AG-77. Proteins placed by automatic annotation (unreviewed entries).

Member: glycogen(starch) synthase (EC 2.4.1.11). Genes: K457DRAFT_1838212 (A0A197JCA4), K457DRAFT_1858962 (A0A197JDC8), K457DRAFT_141102 (A0A197JJR5)
  [(1->4)-alpha-D-glucosyl](n) + UDP-alpha-D-glucose = [(1->4)-alpha-D-glucosyl](n+1) + UDP + H(+) [RHEA:18549]
Other members. Genes: K457DRAFT_21934 (A0A197JQL5), K457DRAFT_137558 (A0A197JZL5)

Pathway: glycogen biosynthesis (glycan biosynthesis) in Linnemannia elongata AG-77.
